4 hydroxyphenylacetate catabolism in Pseudovibrio axinellae DSM 24994
Subsystem of EMBL GEMs Pseudovibrio axinellae DSM 24994, a genome-scale metabolic model of Pseudovibrio axinellae DSM 24994. It holds 7 reactions and 6 genes.
The model file names no subsystems; reactions are grouped by the subsystem or pathway that their identifiers have in BiGG, VMH, KEGG or MetaCyc, so a group may be only a fragment of its pathway.

1. 4 hydroxyphenylacetate 3 monooxygenase FADH2 (4HOXPACMOF), EC 1.14.14.9
   FADH2 + O2 + 4-Hydroxyphenylacetate -> FAD + H2O + 3-4-Dihydroxyphenylacetate  (cytosol)
   Genes: WP_068002215.1 or WP_082825723.1

2. 3 4 dihydroxyphenylacetate 2 3 dioxygenase (DHPDO), EC 1.13.11.15
   O2 + 3-4-Dihydroxyphenylacetate -> H+ + 2-Hydroxy-5-carboxymethylmuconate-Semialdehyde  (cytosol)

3. 4 carboxy 2 hydroxymuconate 6 semialdehyde dehydrogenase (CMCMSAD), EC 1.2.1.60
   H2O + NAD+ + 2-Hydroxy-5-carboxymethylmuconate-Semialdehyde -> 2 H+ + NADH + 5-Carboxymethyl-2-hydroxymuconate  (cytosol)

4. 4 hydroxyphenylacetate 3 monooxygenase nadh (HPA3MO), EC 1.14.14.9
   H+ + NADH + O2 + 4-Hydroxyphenylacetate -> H2O + NAD+ + 3-4-Dihydroxyphenylacetate  (cytosol)
   Genes: WP_068002215.1 or WP_068004339.1 or WP_068011067.1 or WP_082825723.1 or (WP_068011067.1 and WP_082825723.1)

5. 5 carboxy 2 oxohept 3 enedioate decarboxylation (OPTCCL)
   H+ + 5-Carboxy-2-oxohept-3-enedioate -> CO2 + 2-Hydroxyhepta-2-4-dienedioate  (cytosol)
   Genes: WP_068010968.1

6. 2hh24dd hydratase (2HH24DDH)
   H2O + 2-Hydroxyhepta-2-4-dienedioate -> 4-Hydroxy-2-ketopimelate  (cytosol)

7. 4h2kpi Lyase (4H2KPILY), EC 4.1.2.52
   4-Hydroxy-2-ketopimelate -> Pyruvate + Succinic semialdehyde  (cytosol)
   Genes: WP_068001933.1

Genes: WP_068001933.1, WP_068002215.1, WP_082825723.1, WP_068004339.1, WP_068011067.1, WP_068010968.1